Pathway: Purine metabolism - Acetobacter senegalensis
KEGG pathway asz00230
Organism: Acetobacter senegalensis (Prokaryotes > Bacteria > Alphaproteobacteria > Acetobacter)
The steps and any description are KEGG's general ones. This genome's genes are matched to them by orthology.
Class: Metabolism > Nucleotide metabolism

De novo purine biosynthesis, PRPP + glutamine => IMP (module M00048, complete in this genome):
(1) 5-Phospho-alpha-D-ribose 1-diphosphate + L-Glutamine => 5-Phosphoribosylamine. 5-Phosphoribosylamine + Diphosphate + L-Glutamate <=> L-Glutamine + 5-Phospho-alpha-D-ribose 1-diphosphate + H2O (R01072, EC 2.4.2.14). Catalysed by amidophosphoribosyltransferase: purF (ASN_1147).
(2) 5-Phosphoribosylamine => 5'-Phosphoribosylglycinamide. ATP + 5-Phosphoribosylamine + Glycine <=> ADP + Orthophosphate + 5'-Phosphoribosylglycinamide (R04144, EC 6.3.4.13). Catalysed by phosphoribosylamine---glycine ligase: garS (ASN_1608).
(3) 5'-Phosphoribosylglycinamide => 5'-Phosphoribosyl-N-formylglycinamide. 10-Formyltetrahydrofolate + 5'-Phosphoribosylglycinamide <=> Tetrahydrofolate + 5'-Phosphoribosyl-N-formylglycinamide (R04325, EC 2.1.2.2). Catalysed by phosphoribosylglycinamide formyltransferase 1: purN (ASN_296).
(4) 5'-Phosphoribosyl-N-formylglycinamide => 2-(Formamido)-N1-(5'-phosphoribosyl)acetamidine. ATP + 5'-Phosphoribosyl-N-formylglycinamide + L-Glutamine + H2O <=> ADP + Orthophosphate + 2-(Formamido)-N1-(5'-phosphoribosyl)acetamidine + L-Glutamate (R04463, EC 6.3.5.3). Catalysed by phosphoribosylformylglycinamidine synthase subunit PurS: purS (ASN_3645); phosphoribosylformylglycinamidine synthase subunit PurQ / glutaminase: purQ (ASN_3647); phosphoribosylformylglycinamidine synthase subunit PurL: purL (ASN_3648).
(5) 2-(Formamido)-N1-(5'-phosphoribosyl)acetamidine => Aminoimidazole ribotide. ATP + 2-(Formamido)-N1-(5'-phosphoribosyl)acetamidine <=> ADP + Orthophosphate + Aminoimidazole ribotide (R04208, EC 6.3.3.1). Catalysed by phosphoribosylformylglycinamidine cyclo-ligase: purM (ASN_295).
(6) Aminoimidazole ribotide => 5-Carboxyamino-1-(5-phospho-D-ribosyl)imidazole. ATP + Aminoimidazole ribotide + HCO3- <=> ADP + Orthophosphate + 5-Carboxyamino-1-(5-phospho-D-ribosyl)imidazole (R07404, EC 6.3.4.18). Catalysed by 5-(carboxyamino)imidazole ribonucleotide synthase: purK (ASN_84).
(7) 5-Carboxyamino-1-(5-phospho-D-ribosyl)imidazole <=> 1-(5-Phospho-D-ribosyl)-5-amino-4-imidazolecarboxylate (R07405, EC 5.4.99.18). Catalysed by 5-(carboxyamino)imidazole ribonucleotide mutase: purE (ASN_83).
(8) 1-(5-Phospho-D-ribosyl)-5-amino-4-imidazolecarboxylate <=> 1-(5'-Phosphoribosyl)-5-amino-4-(N-succinocarboxamide)-imidazole. ATP + 1-(5-Phospho-D-ribosyl)-5-amino-4-imidazolecarboxylate + L-Aspartate <=> ADP + Orthophosphate + 1-(5'-Phosphoribosyl)-5-amino-4-(N-succinocarboxamide)-imidazole (R04591, EC 6.3.2.6). Catalysed by phosphoribosylaminoimidazole-succinocarboxamide synthase: purC (ASN_3644).
(9) 1-(5'-Phosphoribosyl)-5-amino-4-(N-succinocarboxamide)-imidazole <=> 1-(5'-Phosphoribosyl)-5-amino-4-imidazolecarboxamide. 1-(5'-Phosphoribosyl)-5-amino-4-(N-succinocarboxamide)-imidazole <=> Fumarate + 1-(5'-Phosphoribosyl)-5-amino-4-imidazolecarboxamide (R04559, EC 4.3.2.2). Catalysed by adenylosuccinate lyase: purB (ASN_3643).
(10) 1-(5'-Phosphoribosyl)-5-amino-4-imidazolecarboxamide => 1-(5'-Phosphoribosyl)-5-formamido-4-imidazolecarboxamide. 10-Formyltetrahydrofolate + 1-(5'-Phosphoribosyl)-5-amino-4-imidazolecarboxamide <=> Tetrahydrofolate + 1-(5'-Phosphoribosyl)-5-formamido-4-imidazolecarboxamide (R04560, EC 2.1.2.3). Catalysed by phosphoribosylaminoimidazolecarboxamide formyltransferase / IMP cyclohydrolase: purH (ASN_1892).
(11) 1-(5'-Phosphoribosyl)-5-formamido-4-imidazolecarboxamide <=> IMP. IMP + H2O <=> 1-(5'-Phosphoribosyl)-5-formamido-4-imidazolecarboxamide (R01127, EC 3.5.4.10). Catalysed by phosphoribosylaminoimidazolecarboxamide formyltransferase / IMP cyclohydrolase: purH.

Guanine ribonucleotide biosynthesis, IMP => GDP,GTP (module M00050, complete in this genome):
(1) IMP => Xanthosine 5'-phosphate. IMP + NAD+ + H2O <=> Xanthosine 5'-phosphate + NADH + H+ (R01130, EC 1.1.1.205). Catalysed by IMP dehydrogenase: guaB (ASN_3579).
(2) Xanthosine 5'-phosphate => GMP. ATP + Xanthosine 5'-phosphate + Ammonia <=> AMP + Diphosphate + GMP (R01230, EC 6.3.5.2). Catalysed by GMP synthase (glutamine-hydrolysing): guaA (ASN_2701). Alternatively: ATP + Xanthosine 5'-phosphate + L-Glutamine + H2O <=> AMP + Diphosphate + GMP + L-Glutamate (R01231, EC 6.3.5.2). Catalysed by GMP synthase (glutamine-hydrolysing): guaA.
(3) GMP <=> GDP. ATP + GMP <=> ADP + GDP (R00332, EC 2.7.4.8). Catalysed by guanylate kinase: gmk (ASN_2910).
(4) GDP <=> GTP. ATP + GDP <=> ADP + GTP (R00330, EC 2.7.4.6). Catalysed by nucleoside-diphosphate kinase: ndk (ASN_698).

Adenine ribonucleotide biosynthesis, IMP => ADP,ATP (module M00049, complete in this genome):
(1) IMP => N6-(1,2-Dicarboxyethyl)-AMP. GTP + IMP + L-Aspartate <=> GDP + Orthophosphate + N6-(1,2-Dicarboxyethyl)-AMP (R01135, EC 6.3.4.4). Catalysed by adenylosuccinate synthase: purA (ASN_1914).
(2) N6-(1,2-Dicarboxyethyl)-AMP => AMP. N6-(1,2-Dicarboxyethyl)-AMP <=> Fumarate + AMP (R01083, EC 4.3.2.2). Catalysed by adenylosuccinate lyase: purB.
(3) AMP <=> ADP. ATP + AMP <=> 2 ADP (R00127, EC 2.7.4.3). Catalysed by adenylate kinase: adk (ASN_209).
(4) ADP <=> ATP. ATP + NDP <=> ADP + Nucleoside triphosphate (R00331, EC 2.7.4.6). Catalysed by nucleoside-diphosphate kinase: ndk.

Deoxyribonucleotide biosynthesis, ADP/GDP/CDP/UDP => dATP/dGTP/dCTP/dUTP (module M00053, complete in this genome):
(1) ADP => dADP. dADP + Thioredoxin disulfide + H2O <=> Thioredoxin + ADP (R02017, EC 1.17.4.1). Catalysed by ribonucleoside-diphosphate reductase alpha chain: nrdA (ASN_3809), ASN_2247; ribonucleoside-diphosphate reductase beta chain: nrdF (ASN_3808).
(2) dADP <=> dATP. ATP + dADP <=> ADP + dATP (R01137, EC 2.7.4.6). Catalysed by nucleoside-diphosphate kinase: ndk.
(3) New starting compound: GDP => dGDP. dGDP + Thioredoxin disulfide + H2O <=> GDP + Thioredoxin (R02019, EC 1.17.4.1). Catalysed by ribonucleoside-diphosphate reductase alpha chain: nrdA, ASN_2247; ribonucleoside-diphosphate reductase beta chain: nrdF.
(4) dGDP <=> dGTP. ATP + dGDP <=> ADP + dGTP (R01857, EC 2.7.4.6). Catalysed by nucleoside-diphosphate kinase: ndk.
(5) New starting compound: CDP => dCDP. dCDP + Thioredoxin disulfide + H2O <=> Thioredoxin + CDP (R02024, EC 1.17.4.1). Catalysed by ribonucleoside-diphosphate reductase alpha chain: nrdA, ASN_2247; ribonucleoside-diphosphate reductase beta chain: nrdF.
(6) dCDP => dCTP. ATP + dCDP <=> ADP + dCTP (R02326, EC 2.7.4.6). Catalysed by nucleoside-diphosphate kinase: ndk.
(7) New starting compound: UDP => dUDP. dUDP + Thioredoxin disulfide + H2O <=> Thioredoxin + UDP (R02018, EC 1.17.4.1). Catalysed by ribonucleoside-diphosphate reductase alpha chain: nrdA, ASN_2247; ribonucleoside-diphosphate reductase beta chain: nrdF.
(8) dUDP => dUTP. ATP + dUDP <=> ADP + dUTP (R02331, EC 2.7.4.6). Catalysed by nucleoside-diphosphate kinase: ndk.

Purine degradation, xanthine => urea (module M00546, partly present):
(1) Xanthine => Urate. Xanthine + NAD+ + H2O <=> Urate + NADH + H+ (R02103, EC 1.17.1.4). Catalysed by xanthine dehydrogenase small subunit: xdhA (ASN_2425), xdhA (ASN_3560); xanthine dehydrogenase large subunit: xdhB (ASN_2424), xdhB (ASN_3561).
(2) Urate => 5-Hydroxyisourate. Urate + NADH + H+ + Oxygen <=> 5-Hydroxyisourate + NAD+ + H2O (R09514, EC 1.14.13.113). Catalysed by FAD-dependent urate hydroxylase: ASN_2430, ASN_3554.
(3) 5-Hydroxyisourate => 5-Hydroxy-2-oxo-4-ureido-2,5-dihydro-1H-imidazole-5-carboxylate. 5-Hydroxyisourate + H2O <=> 5-Hydroxy-2-oxo-4-ureido-2,5-dihydro-1H-imidazole-5-carboxylate (R06601, EC 3.5.2.17). Catalysed by 5-hydroxyisourate hydrolase: ASN_3557.
(4) 5-Hydroxy-2-oxo-4-ureido-2,5-dihydro-1H-imidazole-5-carboxylate => (S)-Allantoin. 5-Hydroxy-2-oxo-4-ureido-2,5-dihydro-1H-imidazole-5-carboxylate <=> (S)-Allantoin + CO2 (R06604, EC 4.1.1.97). Catalysed by 2-oxo-4-hydroxy-4-carboxy-5-ureidoimidazoline decarboxylase: ASN_622, ASN_2428, ASN_3556.
(5) (S)-Allantoin <=> Allantoate. (S)-Allantoin + H2O <=> Allantoate (R02425, EC 3.5.2.5). Catalysed by allantoinase: ASN_2429, ASN_3555.
(6) Allantoate <=> Urea. Reaction R02422. No gene is listed for this step.

Adenine ribonucleotide degradation, AMP => Urate (module M00958, partly present):
(1) AMP => IMP. Reaction R00181. No gene is listed for this step.
(2) IMP => Inosine. Reaction R01126. No gene is listed for this step.
(3) From the substrate of step 1: AMP => Adenosine. Reaction R00183. No gene is listed for this step.
(4) Adenosine => Inosine. Adenosine + H2O <=> Inosine + Ammonia (R01560, EC 3.5.4.4). Catalysed by adenosine deaminase: add (ASN_2504); purine-nucleoside/S-methyl-5'-thioadenosine phosphorylase / adenosine deaminase: ASN_2688.
(5) Inosine <=> Hypoxanthine. Inosine + Orthophosphate <=> Hypoxanthine + alpha-D-Ribose 1-phosphate (R01863, EC 2.4.2.1). Catalysed by purine-nucleoside/S-methyl-5'-thioadenosine phosphorylase / adenosine deaminase: ASN_2688.
(6) Hypoxanthine => Xanthine. Hypoxanthine + NAD+ + H2O <=> Xanthine + NADH + H+ (R01768, EC 1.17.1.4). Catalysed by xanthine dehydrogenase small subunit: xdhA; xanthine dehydrogenase large subunit: xdhB.
(7) Xanthine => Urate. Reaction R02103 (xdhA, xdhB), as in step 1 of module M00546.

Guanine ribonucleotide degradation, GMP => Urate (module M00959, partly present):
(1) GMP => Guanosine. Reaction R01227. No gene is listed for this step.
(2) Guanosine <=> Guanine. Guanosine + Orthophosphate <=> Guanine + alpha-D-Ribose 1-phosphate (R02147, EC 2.4.2.1). Catalysed by purine-nucleoside/S-methyl-5'-thioadenosine phosphorylase / adenosine deaminase: ASN_2688.
(3) Guanine => Xanthine. Guanine + H2O <=> Xanthine + Ammonia (R01676, EC 3.5.4.3). Catalysed by guanine deaminase: guaD (ASN_283).
(4) Xanthine => Urate. Reaction R02103 (xdhA, xdhB), as in step 1 of module M00546.

Further reactions:
* D-Ribose 5-phosphate => 5-Phospho-alpha-D-ribose 1-diphosphate. ATP + D-Ribose 5-phosphate <=> AMP + 5-Phospho-alpha-D-ribose 1-diphosphate (R01049, EC 2.7.6.1). Catalysed by ribose-phosphate pyrophosphokinase: prsA (ASN_2079).
* 1-(5'-Phosphoribosyl)-5-amino-4-imidazolecarboxamide <=> 5-Amino-4-imidazolecarboxyamide. 1-(5'-Phosphoribosyl)-5-amino-4-imidazolecarboxamide + Diphosphate <=> 5-Amino-4-imidazolecarboxyamide + 5-Phospho-alpha-D-ribose 1-diphosphate (R04378, EC 2.4.2.7). Catalysed by adenine phosphoribosyltransferase: apt (ASN_1521).
* AMP => Adenine. AMP + H2O <=> Adenine + D-Ribose 5-phosphate (R00182, EC 3.2.2.4). Catalysed by AMP nucleosidase: amn (ASN_2751).
* Adenine => Hypoxanthine. Adenine + H2O <=> Hypoxanthine + Ammonia (R01244, EC 3.5.4.2). Catalysed by adenine deaminase: adeC (ASN_463).
* dAMP <=> dADP. ATP + dAMP <=> ADP + dADP (R01547, EC 2.7.4.3). Catalysed by adenylate kinase: adk.
* Deoxyadenosine => Deoxyinosine. Deoxyadenosine + H2O <=> Deoxyinosine + Ammonia (R02556, EC 3.5.4.4). Catalysed by adenosine deaminase: add.
* AMP <=> Adenine. AMP + Diphosphate <=> Adenine + 5-Phospho-alpha-D-ribose 1-diphosphate (R00190, EC 2.4.2.7). Catalysed by adenine phosphoribosyltransferase: apt.
* Adenosine <=> Adenine. Adenosine + Orthophosphate <=> Adenine + alpha-D-Ribose 1-phosphate (R01561, EC 2.4.2.1). Catalysed by purine-nucleoside/S-methyl-5'-thioadenosine phosphorylase / adenosine deaminase: ASN_2688.
* Xanthine => Xanthosine 5'-phosphate. Xanthosine 5'-phosphate + Diphosphate <=> Xanthine + 5-Phospho-alpha-D-ribose 1-diphosphate (R02142, EC 2.4.2.22). Catalysed by xanthine phosphoribosyltransferase: gpt (ASN_440).
* (S)-Allantoin <=> (R)(-)-Allantoin (R03925, EC 5.1.99.3). Catalysed by allantoin racemase: ASN_3518.
* Allantoate => (S)-Ureidoglycine. Allantoate + H2O <=> (S)-Ureidoglycine + Ammonia + CO2 (R02423, EC 3.5.3.9). Catalysed by allantoate deiminase: amaB (ASN_2435), amaB (ASN_3548).
* Oxamate => Oxalate + Ammonia. Oxamate + H2O <=> Oxalate + Ammonia (R11617, EC 3.5.1.126). Catalysed by oxamate amidohydrolase: ggt (ASN_2432), ggt (ASN_3552).
* (S)-Ureidoglycine => Glycine + Oxalureate. (S)-Ureidoglycine + Glyoxylate <=> Glycine + Oxalureate (R10908, EC 2.6.1.112). Catalysed by (S)-ureidoglycine---glyoxylate transaminase: ASN_2434, ASN_3549.
* ATP => AMP. ATP + H2O <=> AMP + Diphosphate (R00087, EC 3.6.1.9). Catalysed by nucleoside triphosphate diphosphatase: mazG (ASN_1931).
* ATP => 3',5'-Cyclic AMP. ATP <=> 3',5'-Cyclic AMP + Diphosphate (R00089, EC 4.6.1.1). Catalysed by adenylate cyclase: ASN_290.
* 3',5'-Cyclic AMP => AMP. 3',5'-Cyclic AMP + H2O <=> AMP (R00191, EC 3.1.4.17). Catalysed by 3',5'-cyclic-nucleotide phosphodiesterase: cpdP (ASN_2697).
* Guanine => GMP. GMP + Diphosphate <=> Guanine + 5-Phospho-alpha-D-ribose 1-diphosphate (R01229, EC 2.4.2.22). Catalysed by xanthine phosphoribosyltransferase: gpt.
* dGTP => dGMP. dGTP + H2O <=> dGMP + Diphosphate (R01855, EC 3.6.1.-). Catalysed by XTP/dITP diphosphohydrolase: ASN_1550.
* dGMP <=> dGDP. ATP + dGMP <=> ADP + dGDP (R02090, EC 2.7.4.8). Catalysed by guanylate kinase: gmk.
* N6-Succino-2-amino-2'-deoxyadenylate => dZMP. N6-Succino-2-amino-2'-deoxyadenylate <=> dZMP + Fumarate (R12851, EC 4.3.2.2). Catalysed by adenylosuccinate lyase: purB.
* dZMP => dZDP. dZMP + ATP <=> dZDP + ADP (R12852, EC 2.7.4.8). Catalysed by guanylate kinase: gmk.
* dZDP => dZTP. dZDP + ATP <=> dZTP + ADP (R12853, EC 2.7.4.6). Catalysed by nucleoside-diphosphate kinase: ndk.
* dGTP => Deoxyguanosine. dGTP + H2O <=> Deoxyguanosine + Triphosphate (R01856, EC 3.1.5.1). Catalysed by dGTPase: dgt (ASN_1086).
* GTP => GMP. GTP + H2O <=> GMP + Diphosphate (R00426, EC 3.6.1.9). Catalysed by nucleoside triphosphate diphosphatase: mazG.
* GTP => Guanosine 3'-diphosphate 5'-triphosphate. ATP + GTP <=> AMP + Guanosine 3'-diphosphate 5'-triphosphate (R00429, EC 2.7.6.5). Catalysed by GTP diphosphokinase / guanosine-3',5'-bis(diphosphate) 3'-diphosphatase: spoT (ASN_2850).
* Guanosine 3'-diphosphate 5'-triphosphate <=> Guanosine 3',5'-bis(diphosphate). Guanosine 3'-diphosphate 5'-triphosphate + H2O <=> Guanosine 3',5'-bis(diphosphate) + Orthophosphate (R03409, EC 3.6.1.11, 3.6.1.40). Catalysed by exopolyphosphatase / guanosine-5'-triphosphate,3'-diphosphate pyrophosphatase: gppA (ASN_291), ppx (ASN_3380).
* Guanosine 3',5'-bis(diphosphate) <=> GDP. Guanosine 3',5'-bis(diphosphate) + H2O <=> GDP + Diphosphate (R00336, EC 3.1.7.2). Catalysed by GTP diphosphokinase / guanosine-3',5'-bis(diphosphate) 3'-diphosphatase: spoT.
* GTP => 3',5'-Cyclic GMP. GTP <=> 3',5'-Cyclic GMP + Diphosphate (R00434, EC 4.6.1.1). Catalysed by adenylate cyclase: ASN_290.
* 3',5'-Cyclic GMP => GMP. 3',5'-Cyclic GMP + H2O <=> GMP (R01234, EC 3.1.4.17). Catalysed by 3',5'-cyclic-nucleotide phosphodiesterase: cpdP.
* IDP <=> ITP. ATP + IDP <=> ADP + ITP (R00722, EC 2.7.4.6). Catalysed by nucleoside-diphosphate kinase: ndk.
* ITP => IMP. ITP + H2O <=> IMP + Diphosphate (R00720, EC 3.6.1.66). Catalysed by XTP/dITP diphosphohydrolase: ASN_1550; nucleoside triphosphate diphosphatase: mazG.
* alpha-D-Ribose 1-phosphate <=> D-Ribose 5-phosphate (R01057, EC 5.4.2.2). Catalysed by phosphoglucomutase: pgm (ASN_2813).
* XTP => Xanthosine 5'-phosphate. XTP + H2O <=> Xanthosine 5'-phosphate + Diphosphate (R02720, EC 3.6.1.66). Catalysed by XTP/dITP diphosphohydrolase: ASN_1550.
* dIDP <=> dITP. ATP + dIDP <=> ADP + dITP (R03530, EC 2.7.4.6). Catalysed by nucleoside-diphosphate kinase: ndk.
* dITP => 2'-Deoxyinosine 5'-phosphate. dITP + H2O <=> 2'-Deoxyinosine 5'-phosphate + Diphosphate (R03531, EC 3.6.1.66). Catalysed by XTP/dITP diphosphohydrolase: ASN_1550.
* 2',3'-Cyclic AMP => 3'-AMP. 2',3'-Cyclic AMP + H2O <=> 3'-AMP (R03537, EC 3.1.4.16). Catalysed by 2',3'-cyclic-nucleotide 2'-phosphodiesterase: ASN_2273.
* 2',3'-Cyclic GMP => Guanosine 3'-phosphate. 2',3'-Cyclic GMP + H2O <=> Guanosine 3'-phosphate (R05135, EC 3.1.4.16). Catalysed by 2',3'-cyclic-nucleotide 2'-phosphodiesterase: ASN_2273.
* Sulfate => Adenylyl sulfate. ATP + Sulfate <=> Diphosphate + Adenylyl sulfate (R00529, EC 2.7.7.4). Catalysed by bifunctional enzyme CysN/CysC: cysN (ASN_3690); sulfate adenylyltransferase subunit 2: cysD (ASN_3691).
* Adenylyl sulfate => 3'-Phosphoadenylyl sulfate. ATP + Adenylyl sulfate <=> ADP + 3'-Phosphoadenylyl sulfate (R00509, EC 2.7.1.25). Catalysed by bifunctional enzyme CysN/CysC: cysN.

Modules complete in this genome:
* De novo purine biosynthesis, PRPP + glutamine => IMP (M00048)
* Adenine ribonucleotide biosynthesis, IMP => ADP,ATP (M00049)
* Guanine ribonucleotide biosynthesis, IMP => GDP,GTP (M00050)
* Deoxyribonucleotide biosynthesis, ADP/GDP/CDP/UDP => dATP/dGTP/dCTP/dUTP (M00053)
* PRPP biosynthesis, ribose-5P => PRPP (M00005)
